Lipoprotein biosynthesis (N-acyl transfer) in Simplicispira hankyongi

Class: Protein modification. Proteins placed by automatic annotation (unreviewed entries).

Member: apolipoprotein N-acyltransferase (EC 2.3.1.269). Genes: lnt (D3F03_14910, A0A398C717)
  N-terminal S-1,2-diacyl-sn-glyceryl-L-cysteinyl-[lipoprotein] + a glycerophospholipid = N-acyl-S-1,2-diacyl-sn-glyceryl-L-cysteinyl-[lipoprotein] + a 2-acyl-sn-glycero-3-phospholipid + H(+) [RHEA:48228]
